Organism: Beta vulgaris subsp. vulgaris
Source: MapMan bin assignment (MapMan store resource 534)

Time factor (2):
bv5_122110_wcoq, bv3_054450_ncdx

Time factor (1):
bv4_083560_egiw

Time factor (1):
bv2_041450_suxu

Time factor (2):
bv7_176780_srgi, bv_007100_uzfo

Time factor (1):
bv2_035630_gcmw

Time factor (1):
bv7_163790_fzoa

MapMan bin: Plant reproduction > flowering > autonomous floral-promotion pathway
Identifier: 28.1.2
Parent bin: Plant reproduction > flowering
Child terms with annotated genes: Plant reproduction > flowering > autonomous floral-promotion pathway > flowering time factor (FCA/SSF) (2); Plant reproduction > flowering > autonomous floral-promotion pathway > flowering time factor (FLK) (1); Plant reproduction > flowering > autonomous floral-promotion pathway > flowering time factor (FY) (1); Plant reproduction > flowering > autonomous floral-promotion pathway > flowering time factor (FVE) (2); Plant reproduction > flowering > autonomous floral-promotion pathway > flowering time factor (FLD) (1); Plant reproduction > flowering > autonomous floral-promotion pathway > flowering time factor (LD) (1)
